Organism: Heliorestis convoluta. Proteins placed by automatic annotation (unreviewed entries).

Sub-pathway: D-alanine from L-alanine
Step 1 of 1: alanine racemase (EC 5.1.1.1). Genes: FTV88_3035 (A0A5Q2NA03)
  L-alanine = D-alanine [RHEA:20249]

Pathway: D-alanine biosynthesis (amino-acid biosynthesis) in Heliorestis convoluta.
